Organism: Cucumis sativus L.
Source: MapMan bin assignment (PLAZA 5.0)

Genes assigned to this bin (1):
- CsaV3_3G033560

MapMan bin: Protein homeostasis > protein quality control > ER Quality Control (ERQC) machinery > BiP chaperone system > co-chaperone (ERdj3a)
Identifier: 19.1.1.2.2
Parent bin: Protein homeostasis > protein quality control > ER Quality Control (ERQC) machinery > BiP chaperone system
